Sec pathway in Sinomonas atrocyanea KCTC 3377

Genome GCF_001577305.1 (Actinomycetota); 7 of 9 orthologous groups present.

- SecA, Preprotein translocase subunit SecA (COG0653): SA2016_RS13115 (WP_066498790.1, 900 aa)
- SecE, Preprotein translocase subunit SecE (COG0690): SA2016_RS15105 (WP_066499600.1, 86 aa)
- SecG, Protein translocase subunit SecG (COG1314): SA2016_RS09740 (WP_066497639.1, 85 aa)
- SecY, Preprotein translocase subunit SecY (COG0201): SA2016_RS14880 (WP_066499488.1, 438 aa)
- Srp, Signal recognition particle GTPase Srp/Ffh (COG0541): SA2016_RS11900 (WP_066498280.1, 528 aa)
- FtsY, Signal recognition particle GTPase FtsY (COG0552): SA2016_RS11935 (WP_066498290.1, 406 aa)
- YidC, Membrane protein insertase Oxa1/YidC/SpoIIIJ (COG0706): SA2016_RS20210 (WP_066501734.1, 321 aa)
Not found in this genome: SecB (COG1952), Oxa1 (COG1422)
